AGORA2 Stenotrophomonas maltophilia ATCC 19867: genome-scale metabolic model of Stenotrophomonas maltophilia ATCC 19867 (version 2.01)
AGORA2 reconstructs the metabolism of human-associated microbes: drafts from KBase/ModelSEED refined with the DEMETER pipeline (Heinken et al. 2023, PMID 36658342).

The model has 1838 reactions, 1839 metabolites and 1214 genes. Metabolites by compartment: cytosol 1601, extracellular space 119, periplasm 119.

Subsystems (reactions, genes):
- Transport, periplasmatic: 231, 0
- Glycerophospholipid metabolism: 200, 40
- Exchange/demand reaction: 134, 103
- Fatty acid synthesis: 111, 17
- Nucleotide interconversion: 63, 38
- Valine, leucine, and isoleucine metabolism: 51, 47
- Xenobiotics metabolism: 49, 43
- Folate metabolism: 34, 29
- Arginine and proline metabolism: 33, 30
- Methionine and cysteine metabolism: 30, 31
- Fatty acid oxidation: 30, 19
- Lipopolysaccharide biosynthesis: 30, 16
- Glycolysis/gluconeogenesis: 27, 34
- Cell wall biosynthesis: 27, 22
- Glycine, serine, alanine, and threonine metabolism: 26, 36
- Citric acid cycle: 25, 25
- Flavonoid, isoflavonoid, and polyphenol metabolism: 25, 21
- Pyruvate metabolism: 23, 30
- Pentose phosphate pathway: 22, 20
- Tryptophan metabolism: 21, 27
- Histidine metabolism: 21, 22
- Terpenoid backbone biosynthesis: 21, 12
- Phenylalanine metabolism: 21, 28
- Peptide metabolism: 19, 5
- Reactions with no subsystem: 19, 10
- NAD metabolism: 19, 20
- Miscellaneous: 18, 27
- Starch and sucrose metabolism: 18, 16
- Pyrimidine catabolism: 17, 22
- Ubiquinone and other terpenoid-quinone biosynthesis: 17, 8
- Biotin metabolism: 17, 9
- Vitamin B6 metabolism: 15, 16
- Pentose and glucuronate interconversions: 15, 19
- Aminosugar metabolism: 15, 17
- Propanoate metabolism: 14, 14
- Lysine metabolism: 14, 15
- Vitamin B2 metabolism: 14, 14
- Glyoxylate and dicarboxylate metabolism: 13, 18
- Fructose and mannose metabolism: 13, 14
- CoA synthesis: 12, 11
- Purine synthesis: 12, 12
- Alanine and aspartate metabolism: 12, 17
- Beta-alanine metabolism: 11, 11
- Glutathione metabolism: 11, 17
- N-glycan degradation: 11, 13
- Vitamin B12 metabolism: 11, 6
- Thiamine metabolism: 11, 13
- Glutamate metabolism: 11, 13
- Tyrosine metabolism: 10, 46
- Purine catabolism: 10, 12
- Urea cycle: 10, 11
- Pyrimidine synthesis: 9, 17
- Heme synthesis: 9, 9
- Sulfur metabolism: 8, 14
- Drug metabolism: 8, 2
- Inositol phosphate metabolism: 8, 6
- Butanoate metabolism: 7, 11
- Sphingolipid metabolism: 7, 4
- Galactose metabolism: 7, 8
- Benzoate degradation: 6, 8
- Aminobenzoate degradation: 6, 9
- Methane metabolism: 5, 5
- Cholesterol metabolism: 5, 9
- O-glycan degradation: 5, 3
- Selenoamino acid metabolism: 5, 7
- Others: 5, 9
- Unassigned: 5, 3
- Plant polysaccharide degradation: 4, 3
- Nucleotide salvage pathway: 4, 3
- Nucleotide sugar metabolism: 4, 5
- Phenylpropanoid biosynthesis: 4, 1
- Bile acid metabolism: 4, 4
- Zeatin biosynthesis: 3, 2
- Fluorobenzoate degradation: 3, 1
- Transport, extracellular: 3, 0
- Clavulanic acid biosynthesis: 3, 1
- Squalene and cholesterol synthesis: 3, 3
- Geraniol degradation: 3, 5
- Fatty acid biosynthesis: 3, 3
- Taurine and hypotaurine metabolism: 3, 3
- ROS detoxification: 3, 15
- Chlorocyclohexane and chlorobenzene degradation: 2, 1
- Toluene degradation: 2, 4
- Carbon fixation pathways in prokaryotes: 2, 9
- Atrazine degradation: 2, 1
- Steroid metabolism: 2, 4
- Cyanoamino acid metabolism: 2, 2
- Polyketide sugar unit biosynthesis: 2, 2
- Ascorbate and aldarate metabolism: 2, 4
- tRNA Charging: 2, 2
- Tetrahydrobiopterin metabolism: 2, 2
- Limonene and pinene degradation: 2, 1
- Vitamin A metabolism: 2, 7
- Bile acid synthesis: 2, 7
- alpha-Linolenic acid metabolism: 1, 1
- Ether lipid metabolism: 1, 1
- Stilbene, coumarine and lignin synthesis: 1, 1
- C5-branched dibasic acid metabolism: 1, 2
- Caffeine metabolism: 1, 1
- Diphthamide synthesis: 1, 1
- Arachidonic acid metabolism: 1, 4
- Biosynthesis of siderophore group nonribosomal peptides: 1, 2
- Primary amine metabolism: 1, 1
- Naphthalene degradation: 1, 1
- D-Arginine and D-ornithine metabolism: 1, 1
- Oxidative phosphorylation: 1, 2
- Phosphonate and phosphinate metabolism: 1, 1
- Porphyrin and chlorophyll metabolism: 1, 1
- Isoquinoline alkaloid biosynthesis: 1, 2
- Carbon fixation in photosynthetic organisms: 1, 1